Eukaryotic transcription initiation
Organism: Danio rerio. WikiPathways WP405.
This pathway was inferred from Homo sapiens pathway WP405.gpml (WP405_r141642) with a 100.0% conversion rate.
Classified as: RNA polymerase I transcription initiation pathway; RNA polymerase II transcription initiation pathway; RNA polymerase III transcription initiation pathway

In eukaryotes, RNA polymerase, and therefore the initiation of transcription, requires the presence of a core promoter sequence in the DNA. RNA polymerase is able to bind to core promoters in the presence of various specific transcription factors. The most common type of core promoter in eukaryotes is a short DNA sequence known as a TATA box. The TATA box, as a core promoter, is the binding site for a transcription factor known as TATA binding protein (TBP), which is itself a subunit of another transcription factor, called Transcription Factor II D (TFIID). After TFIID binds to the TATA box via the TBP, five more transcription factors and RNA polymerase combine around the TATA box in a series of stages to form a preinitiation complex. One transcription factor, DNA helicase, has helicase activity and so is involved in the separating of opposing strands of double-stranded DNA to provide access to a single-stranded DNA template. However, only a low, or basal, rate of transcription is driven by the preinitiation complex alone. Other proteins known as activators and repressors, along with any associated coactivators or corepressors, are responsible for modulating transcription rate. (Source: Wikipedia))


Pathway source: http://www.web-books.com/MoBio/Free/Ch4E.htm

How the pathway is wired (the order is not curated; it follows the arrows of the diagram):
1. Cell growth -> RNA polymerase I; RNA polymerase II; RNA polymerase III; (large ribosomal RNAs); (mRNA, snRNPs); (small stable RNAs) (polr2a, polr3b, polr2k, polr3k, polr2b, POLR2E (polr2ea), polr2c, polr3h, polr1e, polr2gl, polr1b, polr3d, polr2i, polr2j, polr1a, polr3e, polr2h, polr1d, polr2f) (dashed line)
2. TFIIF -> TATA; TFIIF; 3'; 5'; 5'; 3'
3. TATA; TFIIF; 3'; 5'; 5'; 3' -> 3'; 5'; 3'; 5'; 5'
4. 3'; 5'; 5'; 3'; TATA; dsDNA -> TFIID; TFIIB; TATA; 5'; 3'; 3'; 5'
5. TFIID; TFIIB; TATA; 5'; 3'; 3'; 5' -> TATA; TFIIF; 3'; 5'; 5'; 3'

Also drawn, without a connecting line: TFIID (ilk, taf12, taf13, taf5, taf6, taf9, taf7); TFIIA (gtf2a2); TFIIE (gtf2e1, gtf2e2); TFIIB (gtf2b); TFIIH (cdk7, gtf2h2, ercc3, gtf2h4, gtf2h3, ercc2, gtf2h1, ccnh, mnat1); TFIIF (gtf2f2a); tbp

Members (41): polr2a, polr3b, cdk7, gtf2a2, ilk, gtf2f2a, gtf2b, polr2k, polr3k, taf12, gtf2h2, tbp, polr2b, polr2ea, polr2c, ercc3, polr3h, gtf2h4, taf13, polr1e, gtf2h3, taf5, polr2g, polr1b, polr3d, ercc2, polr2i, gtf2h1, polr2j, taf6, polr1a, gtf2e1, ccnh, polr3e, polr2h, polr1d, taf9, mnat1, gtf2e2, polr2f, taf7

Diagram labels: Transcription initiation factors (TIFs); TATA box binding protein; RNA pol II; TFIIA; TFIIE; TFIIH; Gene regulatory proteins; (recognize surface DNA geometry); Step 1: TBP binds TATA box; Step 2: Association of TIFs and RNA polymerase; Step 3: DNA melting by association with TFIIH; Step 4: Transcription elongation by NTPs; Step 5: RNA elongation with CDT phosphorylation
References:
- Lemon B et al. (2000) Orchestrated response: a symphony of transcription factors for gene control. Genes Dev. PMID 11040209
- Lee TI et al. (1998) Regulation of gene expression by TBP-associated proteins. Genes Dev. PMID 9585500